A KEGG organism pathway
Organism: Equus przewalskii (Przewalski's horse) (Eukaryotes > Animals > Mammals > Perissodactyla) (part 1 of 2)
Genes are placed on KEGG's reference pathway by orthology. The organism may not use every step.

Interactions and regulation (reference wiring, genes placed by orthology):
- Key: -> activation, -| inhibition, => induced expression, =| repressed expression, --- binding, -+- dissociation, ..> indirect effect, -/- lost interaction, ... state change.
- Testosterone -> AR/103556061 [AR]
- Dihydrotestosterone -> AR/103556061 [AR]
- the complex of AR/103556061 [AR] + HSP90AA1/HSP90AB1/HSP90B1 -> AR/103556061 [AR]
- Progesterone/Flutamide/Estradiol-17beta -> AR/103556061 [AR]
- Cholesterol --- SHH
- SHH -| PTCH1
- PTCH1 -| SMO
- SMO -> SUFU
- SUFU -/- GLI1/GLI2/GLI3
- GLI1/GLI2/GLI3 => BMP2/BMP4; GLI1; WNT1 group (WNT1, WNT2B, WNT2, WNT3, WNT3A, WNT4, WNT5B, WNT5A, WNT6, WNT7A, WNT7B, WNT8B, WNT8A, WNT9B, WNT9A, WNT10B, WNT10A, WNT11, WNT16); HHIP; PTCH1/PTCH2
- JAG1/JAG2 -> NOTCH1 group (NOTCH1, NOTCH2, NOTCH3, NOTCH4)
- NOTCH1 group => ERBB2; HES1/HES5; HEY1/HEYL/HEY2; FLT4
- DLL4/DLL1/DLL3 -> NOTCH1 group
- Fumarate -| EGLN1/EGLN3/EGLN2
- EGLN1/EGLN3/EGLN2 -/- HIF1A/EPAS1
- HIF1A/EPAS1 => SLC2A1; VEGFA group (VEGFA, VEGFB, PGF, VEGFC, VEGFD); PDGFB; TGFB1/TGFB2/TGFB3; TGFA
- HIF1A/EPAS1 --- ARNT/ARNT2; CREBBP/EP300
- the complex of ELOB + ELOC + VHL + CUL2 + RBX1 -/- HIF1A/EPAS1
- Acrolein -| KEAP1
- KEAP1 -| NFE2L2
- NFE2L2 => HMOX1; NQO1; MGST1 group (MGST1, MGST3, GSTO1, GSTO2, MGST2, GSTA4, GSTM3, GSTM4, GSTA1, GSTP1, 103544102 [GST], 103544321 [GST], 103544337 [GST], 103553247 [GST], 103557536 [GST], 103557537 [GST], 103557993 [GST], 103560741 [GST], 103561728 [GST], 103561732 [GST], 139073301 [GST], 103543521 [GSTP]); TXNRD1/TXNRD3/TXNRD2
- 4-Hydroxynonenal -| KEAP1
- Superoxide -| KEAP1
- Hydrogen peroxide -| KEAP1
- Hydroperoxyl radical -| KEAP1
- Hydroxyl radical -| KEAP1
- FASLG -> FAS
- FAS -> FADD
- FADD -> CASP8
- CASP8 -> BID
- BID ..> CYCS/103547975 [CYC]
- CYCS/103547975 [CYC] -> CASP9
- CYCS/103547975 [CYC] --- APAF1
- CASP9 -> CASP3/CASP7
- TGFB1/TGFB2/TGFB3 -> the complex of TGFBR1 + TGFBR2
- the complex of TGFBR1 + TGFBR2 -/- SMAD2/SMAD3
- SMAD2/SMAD3 --- SMAD4
- CASP3 -> DCC
- DCC -/- the complex of CASP9 + APPL1
- the complex of CASP9 + APPL1 -/- CASP3
- KIF7 --- SUFU
- Nitric oxide -| KEAP1
- BCL2L1 -| BAX; BAK1
- BAK1 -> CYCS/103547975 [CYC]
- BAX -> CYCS/103547975 [CYC]
- PMAIP1 -| BCL2
- BCL2 -| BAX
- BAD -| BCL2
- BBC3 -| BCL2
- BCL2L11 -| BCL2
- MECOM -> the complex of CTBP2/CTBP1 + HDAC1/HDAC2
- WNT1 group -> the complex of FZD1 group (FZD1, FZD7, FZD2, FZD3, FZD4, FZD5, FZD8, FZD6, FZD10, FZD9) + LRP6/LRP5
- the complex of FZD1 group + LRP6/LRP5 -> DVL1/DVL3/DVL2
- DVL1/DVL3/DVL2 -| GSK3B
- GSK3B -/- CTNNB1
- CTNNB1 -> TCF7 group (TCF7, TCF7L1, TCF7L2, LEF1)
- TCF7 group => BIRC5; MYC; CCND1
- F2 -> F2R group (F2R, F2RL3, LPAR1, LPAR2, LPAR3, LPAR4, LPAR5, LPAR6, AGTR1); CXCR4
- AGT -> F2R group; CXCR4
- FRAT1/FRAT2 --- DVL1/DVL3/DVL2
- RUNX1/MECOM -> the complex of CTBP2/CTBP1 + HDAC1/HDAC2
- Prostaglandin E2 -> PTGER1 group (PTGER1, PTGER2, PTGER3, PTGER4)
- CXCL12 -> CXCR4
- 1-Acyl-sn-glycerol 3-phosphate -> F2R group; CXCR4
- 103543573 [CDKN2A] -/- MDM2
- MDM2 -| TP53
- TP53 -/- CDKN1A; GADD45B/GADD45G/GADD45A; BAK1; POLK; BAX; DDB2
- CDKN1A -| the complex of CCND1/CCND2/CCND3 + CDK4/CDK6
- the complex of CCND1/CCND2/CCND3 + CDK4/CDK6 phosphorylates RB1
- RB1 -+- E2F1/E2F2/E2F3
- COL4A6 group (COL4A6, COL4A3, COL4A4, COL4A2, COL4A1, COL4A5, LAMA2, LAMA1, LAMA5, LAMA3, LAMA4, LAMB1, LAMB2, LAMB3, LAMB4, LAMC1, LAMC2, LAMC3, FN1, 103565717 [LAMA3_5]) -> the complex of ITGB1 + ITGA2 group (ITGA2, ITGA2B, ITGA3, ITGA6, ITGAV)
- the complex of ITGB1 + ITGA2 group -> PTK2
- PTK2 -> PIK3CD group (PIK3CD, PIK3CB, PIK3CA, PIK3R1, PIK3R3, PIK3R2, 103554655 [PIK3CA_B_D])
- PIK3CD group -> Phosphatidylinositol-3,4,5-trisphosphate
- Phosphatidylinositol-3,4,5-trisphosphate -> AKT1/AKT3/AKT2
- AKT1/AKT3/AKT2 -| GSK3B; CASP9; BAD; FOXO1; CDKN1B; CDKN1A (phosphorylation)
- AKT1/AKT3/AKT2 -> CHUK/IKBKB/IKBKG; MTOR; MDM2 (phosphorylation)
- CHUK/IKBKB/IKBKG phosphorylates NFKBIA
- NFKBIA -+- NFKB1/NFKB2/RELA
- NFKB1/NFKB2/RELA => PTGS2; 103567002 [NOS2]; BCL2; BIRC3 group (BIRC3, BIRC2, XIAP, BIRC7); BCL2L1; TRAF1 group (TRAF1, TRAF2, TRAF3, TRAF4, TRAF5, TRAF6); CCND1
- MTOR -> RPS6KB2/RPS6KB1 (phosphorylation)
- BAD -| BCL2L1
- F2 -> BDKRB1 group (BDKRB1, BDKRB2, EDNRA, EDNRB)
- BDKRB1 group -> GNAQ/GNA11
- GNAQ/GNA11 -> PLCB3 group (PLCB3, PLCB4, PLCB2, PLCB1)
- PLCB3 group -> D-myo-Inositol 1,4,5-trisphosphate; Diacylglycerol; Calcium cation
- Calcium cation -> RASGRP1 group (RASGRP1, RASGRP2, RASGRP3, RASGRP4)
- RASGRP1 group -> KRAS group (KRAS, HRAS, NRAS, 139085032 [KRAS])
- KRAS group -> ARAF/BRAF/RAF1; PIK3CD group; RASSF1; RALGDS/103544618 [RALGDS]/103544676 [RALGDS]
- ARAF/BRAF/RAF1 -> MAP2K1/MAP2K2 (phosphorylation)
- MAP2K1/MAP2K2 -> MAPK3/MAPK1 (phosphorylation)
- MAPK3/MAPK1 -> JUN; FOS; MYC; ETS1; RPS6KA5 (phosphorylation)
- MYC => VEGFA group; CXCL8; MMP1/MMP2/MMP9; CCND1; CDK4
- FOS => VEGFA group; CXCL8; MMP1/MMP2/MMP9; CCND1; CDK4
- JUN => VEGFA group; CXCL8; MMP1/MMP2/MMP9; CCND1; CDK4
- RPS6KA5 => MYC
- ETS1 => VEGFA group; MMP1/MMP2/MMP9; CXCL8; CCND1; CDK4
- RASSF1 -/- STK4; CCND1
- RALGDS/103544618 [RALGDS]/103544676 [RALGDS] -> RALA/RALB; RAC1 group (RAC1, RAC2, RAC3, RHOA, 103552260 [RAC1])
- RAC1 group ..> MAPK8/MAPK10/MAPK9
- RALA/RALB -> RALBP1; PLD1/PLD2
- PLD1/PLD2 -> Phosphatidate
- RALBP1 -| CDC42 group (CDC42, RAC1, RAC2, RAC3, 103552260 [RAC1])
- Diacylglycerol -> PRKCA/PRKCB/PRKCG; RASGRP1 group
- KNG1 -> BDKRB1 group
- EDN1 -> BDKRB1 group
- BCR/ABL1 -> STAT5A/103550391 [STAT5B]; GRB2
- BCR/ABL1 -> the complex of CRKL/CRK + CBL (phosphorylation)
- the complex of CRKL/CRK + CBL -> PIK3CD group
- STAT5A/103550391 [STAT5B] => BCL2L1; PIM1/PIM2
- GRB2 -> SOS1/SOS2
- SOS1/SOS2 -> KRAS group
- PTEN -/- Phosphatidylinositol-3,4,5-trisphosphate
- NKX3-1 -/- AKT1/AKT3/AKT2
- 103543573 [CDKN2A] -/- the complex of CCND1/CCND2/CCND3 + CDK4/CDK6
- TERT -> DNA
- the complex of MYC + MAX -| ZBTB17
- the complex of MYC + MAX => CKS1B
- ZBTB17 => CDKN2B
- CDKN2B -| the complex of CCND1/CCND2/CCND3 + CDK4/CDK6
- CKS1B -> the complex of SKP2 + SKP1/CUL1/RBX1
- the complex of SKP2 + SKP1/CUL1/RBX1 -| CDKN1B
- CDKN1B -| the complex of CDK2 + CCNE1/CCNE2
- the complex of CDK2 + CCNE1/CCNE2 phosphorylates RB1
- AGT -> BDKRB1 group
- IL2 group (IL2, IL3, IL4, IL5, IL6, IL7, IL12A, IL12B, IL13, IL15, IL23A, EPO, IFNG, 103544584 [IFNA], 103558747 [IFNA], 103558748 [IFNA], 103558749 [IFNA], 103558750 [IFNA], 103563152 [IFNA], 103563154 [IFNA], 103567855 [IFNA], 139078371 [IFNA], 139078428 [IFNA], 139078534 [IFNA], 139078706 [IFNA]) -> IL2RA group (IL2RA, IL2RB, IL2RG, IL4R, CSF2RB, IL5RA, IL6R, IL6ST, IL7R, IL12RB1, IL12RB2, IL13RA1, IL15RA, IL23R, EPOR, IFNAR1, IFNAR2, IFNGR1, IFNGR2, 103544407 [CSF2RB], 103567783 [IFNGR2])
- IL2RA group -> JAK1/JAK2/JAK3
- JAK1/JAK2/JAK3 -> STAT3; STAT1; STAT5A/103550391 [STAT5B]; STAT2/STAT4/STAT6 (phosphorylation)
- STAT3 => VEGFA group
- STAT1 => VEGFA group
- TGFA -> EGFR
- EGFR -> PIK3CD group; JAK1/JAK2/JAK3; PLCG1/PLCG2
- PLCG1/PLCG2 -> Diacylglycerol; Calcium cation
- PRKCA/PRKCB/PRKCG -> ARAF/BRAF/RAF1; ELK1
- PRKCA/PRKCB/PRKCG ..> KRAS group
- Calcium cation -> PRKCA/PRKCB/PRKCG; CALM3 group (CALM3, CALML5, CALML3, CALM1, CALM2, CALML4, CALML6, 139081849 [CALM])
- CALM3 group -> CAMK2A group (CAMK2A, CAMK2G, CAMK2D, CAMK2B)
- CAMK2A group -> KRAS group (indirect effect)
- PDGFA/PDGFB -> PDGFRA/PDGFRB
- PDGFRA/PDGFRB -> PLCG1/PLCG2; GRB2; PIK3CD group
- IGF1/IGF2 -> IGF1R
- IGF1R -> PLCG1/PLCG2; GRB2; PIK3CD group
- KITLG -> KIT
- KIT -> PIK3CD group; GRB2
- FLT3LG -> FLT3
- FLT3 -> PIK3CD group; GRB2
- EGF -> EGFR
- ERBB2 -> PIK3CD group; JAK1/JAK2/JAK3
- EML4/ALK -> JAK1/JAK2/JAK3; PIK3CD group
- EML4/ALK -> KRAS group (indirect effect)
- RASSF5 --- RASSF1
- HGF -> MET
- MET -> GRB2
- FGF1 group (FGF1, FGF2, FGF4, FGF18, FGF16, FGF3, FGF22, FGF5, FGF8, FGF7, FGF20, FGF6, FGF9, FGF10, FGF17, FGF19, FGF21, FGF23) -> FGFR1 group (FGFR1, FGFR2, FGFR3, FGFR4)
- FGFR1 group -> GRB2
- NTRK1 group (NTRK1, TPM3, TPR, TFG) ..> KRAS group
- RET/CCDC6/NCOA4 ..> KRAS group
- RASSF1 -/- KRAS group
- DAPK3/DAPK1/DAPK2 -/- MAPK3/MAPK1
- PAX8/PPARG --- RXRA/RXRB/RXRG
- Estradiol-17beta --- the complex of NCOA1/NCOA3 + FOS/JUN/SP1 + ESR1/ESR2/103541749 [ESR2]
- the complex of NCOA1/NCOA3 + FOS/JUN/SP1 + ESR1/ESR2/103541749 [ESR2] => CCND1; MYC; PPARD
- ZBTB16/RARA => JUP; CCNA2/CCNA1
- JUP => PPARD; MYC; CCND1
- JUP --- TCF7 group
- PML/RARA -| SPI1
- PML/RARA => JUP; CCNA2/CCNA1
- SPI1 -/- CSF3R; CSF2RA; CSF1R
- RUNX1/RUNX1T1 -| SPI1; CEBPA
- RUNX1/RUNX1T1 => JUP
- RUNX1/RUNX1T1 -/- CSF1R
- CEBPA -/- CSF3R; IL6; E2F1/E2F2/E2F3; MYC
- RUNX1 -/- CSF1R
- EML4/ALK -> PLCG1/PLCG2
- Retinoate/9-cis-Retinoic acid -/- the complex of RARB + RXRA/RXRB/RXRG
- Estradiol-17beta --- ESR1/ESR2/103541749 [ESR2]

Genes:
- WNT2B (103541803): Wnt family member 2B [K00182]
- WNT2 (103550603): Wnt family member 2 [K00182]
- WNT3 (103552917): Wnt family member 3 [K00312]
- WNT3A (103565876): Wnt family member 3A [K00312]
- NQO1 (103549827): NAD(P)H quinone dehydrogenase 1 [K00355; EC 1.6.5.2]
- WNT4 (103558485): Wnt family member 4 [K00408]
- WNT5B (103543266): protein Wnt-5b-like [K00444]
- WNT5B (103555816): Wnt family member 5B [K00444]
- WNT5A (103565849): Wnt family member 5A [K00444]
- WNT6 (103567913): Wnt family member 6 [K00445]
- HMOX1 (103543240): heme oxygenase 1 [K00510; EC 1.14.14.18]
- WNT7A (103556791): Wnt family member 7A [K00572]
- WNT7B (103558099): Wnt family member 7B [K00572]
- WNT8B (103562517): Wnt family member 8B [K00714]
- WNT8A (103563555): Wnt family member 8A [K00714]
- 103544102: glutathione S-transferase A3-like [K00799; EC 2.5.1.18]
- 103544321: glutathione S-transferase A2-like [K00799; EC 2.5.1.18]
- 103544337: glutathione S-transferase A1-like [K00799; EC 2.5.1.18]
- MGST1 (103544485): microsomal glutathione S-transferase 1 [K00799; EC 2.5.1.18]
- MGST3 (103547342): microsomal glutathione S-transferase 3 [K00799; EC 2.5.1.18]
- GSTO1 (103549793): glutathione S-transferase omega 1 [K00799; EC 2.5.1.18]
- GSTO2 (103549794): glutathione S-transferase omega 2 [K00799; EC 2.5.1.18]
- MGST2 (103551021): microsomal glutathione S-transferase 2 [K00799; EC 2.5.1.18]
- 103553247: glutathione S-transferase A4-like [K00799; EC 2.5.1.18]
- GSTA4 (103553249): glutathione S-transferase alpha 4 [K00799; EC 2.5.1.18]
- GSTM3 (103557534): glutathione S-transferase mu 3 [K00799; EC 2.5.1.18]
- GSTM4 (103557535): glutathione S-transferase mu 4 [K00799; EC 2.5.1.18]
- 103557536: glutathione S-transferase Mu 1-like [K00799; EC 2.5.1.18]
- 103557537: glutathione S-transferase Mu 2 [K00799; EC 2.5.1.18]
- 103557993: glutathione S-transferase A1-like [K00799; EC 2.5.1.18]
- GSTA1 (103557994): glutathione S-transferase A1-like [K00799; EC 2.5.1.18]
- 103560741: microsomal glutathione S-transferase 1-like [K00799; EC 2.5.1.18]
- 103561728: glutathione S-transferase theta-4 [K00799; EC 2.5.1.18]
- 103561732: glutathione S-transferase theta-1-like [K00799; EC 2.5.1.18]
- 139073301: glutathione S-transferase theta-1 isoform X1 [K00799; EC 2.5.1.18]
- PIK3CD (103549076): phosphatidylinositol-4,5-bisphosphate 3-kinase catalytic subunit delta [K00922; EC 2.7.1.153]
- PIK3CB (103550588): phosphatidylinositol 4,5-bisphosphate 3-kinase catalytic subunit beta isoform [K00922; EC 2.7.1.153]
- PIK3CA (103552150): phosphatidylinositol-4,5-bisphosphate 3-kinase catalytic subunit alpha [K00922; EC 2.7.1.153]
- 103554655: phosphatidylinositol 4 [K00922; EC 2.7.1.153]
- WNT9B (103554698): Wnt family member 9B [K01064]
- WNT9A (103565875): Wnt family member 9A [K01064]
- PTEN (103561454): phosphatase and tensin homolog [K01110; EC 3.1.3.16, 3.1.3.48, 3.1.3.67]
- PLD1 (103546360): phospholipase D1 [K01115; EC 3.1.4.4]
- PLD2 (103560664): phospholipase D2 [K01115; EC 3.1.4.4]
- PLCG1 (103562208): phospholipase [K01116; EC 3.1.4.11]
- F2 (103566907): coagulation factor II, thrombin [K01313; EC 3.4.21.5]
- WNT10B (103552222): Wnt family member 10B [K01357]
- WNT10A (103567916): Wnt family member 10A [K01357]
- WNT11 (103548228): Wnt family member 11 [K01384]
- MMP1 (103552636): matrix metallopeptidase 1 [K01388; EC 3.4.24.7]
- MMP2 (103553197): 72 kDa type IV collagenase [K01398; EC 3.4.24.24]
- MMP9 (103551921): matrix metallopeptidase 9 [K01403; EC 3.4.24.35]
- WNT16 (103564131): Wnt family member 16 [K01558]
- FH (103555158): fumarate hydratase [K01679; EC 4.2.1.2]
- FH (103559025): fumarate hydratase [K01679; EC 4.2.1.2]
- APAF1 (103550811): apoptotic peptidase activating factor 1 [K02084]
- APC2 (103544756): adenomatous polyposis coli protein 2 isoform X1 [K02085]
- APC (103561228): APC, WNT signaling pathway regulator [K02085]
- CDK4 (103553644): cyclin dependent kinase 4 [K02089; EC 2.7.11.22]
- CDK6 (103549196): cyclin dependent kinase 6 [K02091; EC 2.7.11.22]
- CTNNB1 (103552888): catenin beta 1 [K02105]
- AXIN1 (103564115): axin 1 [K02157]
- BAD (103542187): BCL2 associated agonist of cell death [K02158]
- BAX (103553312): BCL2 associated X, apoptosis regulator [K02159]
- BCL2 (103550767): BCL2, apoptosis regulator [K02161]
- CALM3 (103544963): calmodulin-alpha-like [K02183]
- CALML5 (103548885): calmodulin like 5 [K02183]
- CALML3 (103548886): calmodulin like 3 [K02183]
- CALM1 (103549905): calmodulin 1 [K02183]
- CALM2 (103558105): calmodulin 2 [K02183]
- CALML4 (103564053): calmodulin-like protein 4 [K02183]
- CALML6 (103567415): calmodulin like 6 [K02183]
- 139081849: calmodulin-1 [K02183]
- CASP3 (103549132): caspase 3 [K02187; EC 3.4.22.56]
- CDK2 (103560212): cyclin dependent kinase 2 [K02206; EC 2.7.11.22]
- CKS1B (103552862): cyclin-dependent kinase regulatory subunit CKS1 [K02219]
- FZD2 (103551209): frizzled class receptor 2 [K02235]
- FZD3 (103567492): frizzled class receptor 3 [K02329]
- DVL1 (103542807): dishevelled segment polarity protein 1 [K02353]
- DVL3 (103554749): dishevelled segment polarity protein 3 [K02353]
- DVL2 (103557742): dishevelled segment polarity protein 2 [K02353]
- FZD4 (103564599): frizzled class receptor 4 [K02354]
- FADD (103566999): Fas associated via death domain [K02373]
- FZD5 (103548916): frizzled class receptor 5 [K02375]
- FZD8 (139080555): frizzled-8 [K02375]
- FZD6 (103565119): frizzled class receptor 6 [K02376]
- FZD1 (103560190): frizzled class receptor 1 [K02432]
- FZD7 (103567476): frizzled class receptor 7 [K02432]
- NFKB1 (103556719): nuclear factor kappa [K02580]
- NOTCH1 (103565355): notch 1 [K02599]
- TCF7 (103543120): transcription factor 7 (T-cell specific, HMG-box) [K02620]
- PIK3R1 (103548220): phosphoinositide-3-kinase regulatory subunit 1 [K02649]
- PIK3R3 (103551868): phosphoinositide-3-kinase regulatory subunit 3 [K02649]
- PIK3R2 (103561550): phosphoinositide-3-kinase regulatory subunit 2 [K02649]
- PRKCA (103542405): protein kinase C alpha type isoform X1 [K02677; EC 2.7.11.13]
- ETS1 (103551410): ETS proto-oncogene 1, transcription factor [K02678]
- HRAS (103567332): HRas proto-oncogene, GTPase [K02833]
- FZD10 (103548763): frizzled class receptor 10 [K02842]
- FZD9 (103566121): frizzled class receptor 9 [K02842]
- LRP6 (103546713): LDL receptor related protein 6 [K03068]
- LRP5 (103551283): LDL receptor related protein 5 [K03068]
- FRAT1 (139081841): proto-oncogene FRAT1 [K03069]
- GSK3B (103547424): glycogen synthase kinase 3 beta [K03083; EC 2.7.11.26]
- SKP1 (103543154): S-phase kinase associated protein 1 [K03094]
- FRAT2 (139081830): GSK-3-binding protein FRAT2 [K03096]
- SOS1 (103553088): SOS Ras/Rac guanine nucleotide exchange factor 1 [K03099]
- SOS2 (103556123): SOS Ras/Rho guanine nucleotide exchange factor 2 [K03099]
- TRAF1 (103550396): TNF receptor associated factor 1 [K03172]
- TRAF2 (103567822): TNF receptor associated factor 2 [K03173; EC 2.3.2.27]
- TRAF3 (103563515): TNF receptor associated factor 3 [K03174]
- TRAF6 (103560236): TNF receptor associated factor 6 [K03175; EC 2.3.2.27]
- NTRK1 (103548862): neurotrophic receptor tyrosine kinase 1 [K03176; EC 2.7.10.1]
- WNT1 (103552200): Wnt family member 1 [K03209]
- CUL1 (103553705): cullin 1 [K03347]
- POLK (103563108): DNA polymerase kappa [K03511; EC 2.7.7.7]
- RBX1 (103556120): ring-box 1 [K03868; EC 2.3.2.32]
- CUL2 (103559734): cullin 2 [K03870]
- VHL (103561463): von Hippel-Lindau tumor suppressor [K03871]
- ELOC (103565250): elongin [K03872]
- ELOB (103551650): elongin [K03873]
- SKP2 (103563536): S-phase kinase-associated protein 2 [K03875]
- KNG1 (103540309): kininogen 1 [K03898]
- F2R (103540011): coagulation factor II thrombin receptor [K03914]
- BDKRB1 (103541086): bradykinin receptor B1 [K03915]
- BDKRB2 (103562579): bradykinin receptor B2 [K03916]
- HSP90AA1 (103556444): heat shock protein 90 alpha family class [K04079]
- HSP90AB1 (103564893): heat shock protein 90 alpha family class [K04079]
- AGTR1 (103541538): angiotensin II receptor type 1 [K04166]
- AGTR1 (103558752): angiotensin II receptor type 1 [K04166]
- CXCR4 (103548930): C-X-C motif chemokine receptor 4 [K04189]
- EDNRA (103555691): endothelin receptor type [K04197]
- EDNRB (103553487): endothelin receptor type [K04198]
- F2RL3 (103543162): F2R like thrombin/trypsin receptor 3 [K04236]
- PTGER1 (139084110): prostaglandin E receptor 1 [K04258]
- PTGER2 (103564708): prostaglandin E receptor 2 [K04259]
- PTGER3 (103548994): prostaglandin E receptor 3 [K04260]
- PTGER4 (103555147): prostaglandin E receptor 4 [K04261]
- LPAR6 (103549434): lysophosphatidic acid receptor 6 [K04273]
- LPAR4 (103561874): lysophosphatidic acid receptor 4 [K04275]
- LPAR1 (103546686): lysophosphatidic acid receptor 1 [K04289]
- LPAR2 (103561322): lysophosphatidic acid receptor 2 [K04291]
- LPAR3 (103562992): lysophosphatidic acid receptor 3 [K04294]
- PRKACB (103557289): protein kinase cAMP-activated catalytic subunit beta [K04345; EC 2.7.11.11]
- PRKACA (103565953): protein kinase cAMP-activated catalytic subunit alpha [K04345; EC 2.7.11.11]
- GNA12 (103549418): G protein subunit alpha 12 [K04346]
- GNG14 (103542772): guanine nucleotide-binding protein G(I)/G(S)/G(O) subunit gamma-7 [K04347]
- GNG12 (103564847): G protein subunit gamma 12 [K04347]
- RASGRP1 (103560184): RAS guanyl releasing protein 1 [K04350]
- EGF (103543333): pro-epidermal growth factor-like [K04357]
- FGF4 (103542556): fibroblast growth factor 4-like [K04358]
- FGF18 (103542783): fibroblast growth factor 18 [K04358]
- FGF16 (103543606): fibroblast growth factor 16 [K04358]
- FGF3 (103544063): fibroblast growth factor 3 [K04358]
- FGF22 (103544754): fibroblast growth factor 22 [K04358]
- FGF5 (103549913): fibroblast growth factor 5 [K04358]
- FGF8 (103551394): fibroblast growth factor 8 [K04358]
- FGF7 (103551851): fibroblast growth factor 7 [K04358]
- FGF20 (103556855): fibroblast growth factor 20 [K04358]
- FGF6 (103557835): fibroblast growth factor 6 [K04358]
- FGF9 (103558900): fibroblast growth factor 9 [K04358]
- FGF10 (103559741): fibroblast growth factor 10 [K04358]
- FGF17 (103568034): fibroblast growth factor 17 [K04358]
- PDGFA (103555992): platelet derived growth factor subunit [K04359]
- EGFR (103560128): epidermal growth factor receptor [K04361; EC 2.7.10.1]
- FGFR1 (103560266): fibroblast growth factor receptor 1 [K04362; EC 2.7.10.1]
- PDGFRA (103552305): platelet derived growth factor receptor alpha [K04363; EC 2.7.10.1]
- GRB2 (103546580): growth factor receptor bound protein 2 [K04364]
- BRAF (103555338): B-Raf proto-oncogene, serine/threonine kinase [K04365; EC 2.7.11.1]
- RAF1 (103554541): Raf-1 proto-oncogene, serine/threonine kinase [K04366; EC 2.7.11.1]
- MAP2K1 (103549630): mitogen-activated protein kinase kinase 1 [K04368; EC 2.7.12.2]
- MAP2K2 (103543290): dual specificity mitogen-activated protein kinase kinase 2-like [K04369; EC 2.7.12.2]
- MAPK3 (103547261): mitogen-activated protein kinase 3 [K04371; EC 2.7.11.24]
- MAPK1 (103562408): mitogen-activated protein kinase 1 [K04371; EC 2.7.11.24]
- ELK1 (103541899): ETS domain-containing protein Elk-1 [K04375]
- MYC (103567860): v-myc avian myelocytomatosis viral oncogene homolog [K04377]
- FOS (103548618): Fos proto-oncogene, AP-1 transcription factor subunit [K04379]
- AXIN2 (103553492): axin 2 [K04385]
- TGFBR2 (103567708): transforming growth factor beta receptor 2 [K04388; EC 2.7.11.30]
- FASLG (103554252): Fas ligand [K04389]
- FAS (103558124): Fas cell surface death receptor [K04390]
- 103552260: ras-related C3 botulinum toxin substrate 1-like [K04392]
- RAC1 (103555780): ras-related C3 botulinum toxin substrate 1 isoform X1 [K04392]
- CDC42 (103558482): cell division cycle 42 [K04393]
- CASP7 (103540204): caspase 7 [K04397; EC 3.4.22.60]
- CASP8 (103565685): caspase 8 [K04398; EC 3.4.22.61]
- CASP9 (103565016): caspase 9 [K04399; EC 3.4.22.62]
- GADD45B (103543986): growth arrest and DNA damage inducible beta [K04402]
- GADD45G (103552106): growth arrest and DNA damage inducible gamma [K04402]
- GADD45A (103564848): growth arrest and DNA damage-inducible protein GADD45 alpha-like [K04402]
- STK4 (103557216): serine/threonine kinase 4 [K04411]
- CRKL (103543614): CRK like proto-oncogene, adaptor protein [K04438]
- CRK (103547531): CRK proto-oncogene, adaptor protein [K04438]
- MAPK8 (103549414): mitogen-activated protein kinase 8 [K04440; EC 2.7.11.24]
- MAPK10 (103553980): mitogen-activated protein kinase 10 [K04440; EC 2.7.11.24]
- MAPK9 (103567629): mitogen-activated protein kinase 9 [K04440; EC 2.7.11.24]
- RPS6KA5 (103558014): ribosomal protein S6 kinase A5 [K04445; EC 2.7.11.1]
- JAK2 (103554269): Janus kinase 2 [K04447; EC 2.7.10.2]
- JUN (139081876): transcription factor Jun [K04448]
- TP53 (103557703): tumor protein p53 [K04451]
- MAX (103550221): MYC associated factor X [K04453]
- AKT1 (103540249): AKT serine/threonine kinase 1 [K04456; EC 2.7.11.1]
- AKT3 (103555421): AKT serine/threonine kinase 3 [K04456; EC 2.7.11.1]
- AKT2 (103560497): AKT serine/threonine kinase 2 [K04456; EC 2.7.11.1]
- MECOM (103558280): MDS1 and EVI1 complex locus [K04462; EC 2.1.1.367]
- CHUK (103567228): conserved helix-loop-helix ubiquitous kinase [K04467; EC 2.7.11.10]
- NFKB2 (103558148): nuclear factor kappa [K04469]

This pathway is Pathways in cancer - Equus przewalskii (Przewalski's horse).
KEGG pathway epz05200
Class: Human Diseases > Cancer: overview
